MapMan bin: Vesicle trafficking > post-Golgi trafficking > coat protein recruiting > ARF-GTPase activation > class IV ARF-GAP protein
Species: Citrus clementina
Database: MapMan bin assignment (PLAZA 5.0)
Identifier: 22.3.2.3.4
Parent bin: Vesicle trafficking > post-Golgi trafficking > coat protein recruiting > ARF-GTPase activation

Genes assigned to this bin (1):
- LOC18045445 (probable ADP-ribosylation factor GTPase-activating protein AGD14)
